Organism: Martinezella lusitana. Proteins placed by automatic annotation (unreviewed entries).

Member: glutathione gamma-glutamate hydrolase (EC 3.4.19.13); gamma-glutamyltransferase (EC 2.3.2.2). Genes: GA0061101_104211 (A0A1C3V4S1), GA0061101_11716 (A0A1C3WTA6)
  glutathione + H2O = L-cysteinylglycine + L-glutamate [RHEA:28807]
  an N-terminal (5-L-glutamyl)-[peptide] + an alpha-amino acid = 5-L-glutamyl amino acid + an N-terminal L-alpha-aminoacyl-[peptide] [RHEA:23904]
  an S-substituted glutathione + H2O = an S-substituted L-cysteinylglycine + L-glutamate [RHEA:59468]
Member: glutathione gamma-glutamate hydrolase (EC 3.4.19.13); gamma-glutamyltransferase (EC 2.3.2.2). Genes: GA0061101_103203 (A0A1C3URB0), ggt (GR212_11030, A0A6L9U731)
  an S-substituted glutathione + H2O = an S-substituted L-cysteinylglycine + L-glutamate [RHEA:59468]
  an N-terminal (5-L-glutamyl)-[peptide] + an alpha-amino acid = 5-L-glutamyl amino acid + an N-terminal L-alpha-aminoacyl-[peptide] [RHEA:23904]
  glutathione + H2O = L-cysteinylglycine + L-glutamate [RHEA:28807]
Member: glutathione gamma-glutamate hydrolase (EC 3.4.19.13); gamma-glutamyltransferase (EC 2.3.2.2). Genes: GGD46_001243 (A0A7X0IQ96)
  an S-substituted glutathione + H2O = an S-substituted L-cysteinylglycine + L-glutamate [RHEA:59468]
  glutathione + H2O = L-cysteinylglycine + L-glutamate [RHEA:28807]
  an N-terminal (5-L-glutamyl)-[peptide] + an alpha-amino acid = 5-L-glutamyl amino acid + an N-terminal L-alpha-aminoacyl-[peptide] [RHEA:23904]

Pathway: glutathione metabolism (sulfur metabolism) in Martinezella lusitana.
